Chromatin organisation > nucleosome remodeling > other chromatin remodeling activities > Rad5/16-like group > chromatin remodeling factor (Rad5)
Physcomitrium patens, MapMan bin assignment (PLAZA 5.0)

Identifier: 12.4.8.3.1
Parent bin: Chromatin organisation > nucleosome remodeling > other chromatin remodeling activities > Rad5/16-like group

Genes assigned to this bin (4):
- LOC112276323 (putative SWI/SNF-related matrix-associated actin-dependent regulator of chromatin subfamily A member 3-like 1)
- LOC112282797 (DNA repair protein RAD5A)
- LOC112283364 (DNA repair protein RAD5A)
- Pp3c5_4990
